Organism: Pseudoprevotella muciniphila E39, genome GCF_003265305.2 (Bacteroidota); 3 of 8 orthologous groups of one pathway present.

- UbiE, Ubiquinone/menaquinone biosynthesis C-methylase UbiE/MenG (COG2226): C7Y71_RS01415 (WP_111897838.1, 227 aa), C7Y71_RS10920 (WP_111898831.1, 245 aa)
- BioF, 7-keto-8-aminopelargonate synthetase (COG0156; EC 2.3.1.47): C7Y71_RS08350 (WP_111899219.1, 395 aa), C7Y71_RS10940 (WP_111898827.1, 401 aa)
- BirA2, Biotin-protein ligase (COG0340; EC 6.3.4.15): C7Y71_RS04770 (WP_193215974.1, 253 aa)
Not found in this genome: CypX (COG2124), BioW (COG1424), BioA (COG0161), BioD (COG0132), BioB (COG0502)

Pathway or system: Biotin biosynthesis.
